MapMan bin: Carbohydrate metabolism > trehalose metabolism > trehalase
Species: Ananas comosus
Database: MapMan bin assignment (PLAZA 5.0)
Identifier: 3.3.3
Parent bin: Carbohydrate metabolism > trehalose metabolism

Genes assigned to this bin (1):
- LOC109713631 (probable trehalase)
